Threonine Biosynthesis (SMP0399664, PW410677)

Organism: Serratia marcescens subsp. marcescens Db11
Category: Metabolite Pathway / Metabolic
Propagated by homology from SMP0000837

Summary
The biosynthesis of threonine starts with oxalacetic acid interacting with an L-glutamic acid through an aspartate aminotransferase resulting in a oxoglutaric acid and an L-aspartic acid. The latter compound is then phosphorylated by an ATP driven Aspartate kinase resulting in an a release of an ADP and an L-aspartyl-4-phosphate. L-aspartyl-4-phosphate then interacts with a hydrogen ion through an NADPH driven aspartate semialdehyde dehydrogenase resulting in the release of a phosphate, an NADP and a L-aspartate-semialdehyde. The latter compound interacts with a hydrogen ion through a NADPH driven aspartate kinase / homoserine dehydrogenase resulting in the release of an NADP and a L-homoserine. L-homoserine is phosphorylated through an ATP driven homoserine kinase resulting in the release of an ADP, a hydrogen ion and a O-phosphohomoserine. O-phosphohomoserine then interacts with a water molecule and threonine synthase resulting in the release of a phosphate and an L-threonine.

Compounds and other labels in the diagram
a [protein]-(L-serine/L-threonine) ; a [protein]-(L-serine/L-threonine) phosphate; Acetyl-CoA; Aminomalonic acid; Calcium; Glycine; L-2-Amino-3-oxobutanoic acid; L-Aspartate-semialdehyde; L-Aspartic acid; L-Aspartyl-4-phosphate; L-Glutamic acid; L-Homoserine; L-Threonine; NADH; NAD  H+; NADP; NADPH; O-Phosphohomoserine; Oxalacetic acid; Oxoglutaric acid; Protein; Pyridoxal 5'-phosphate; Zinc (II) ion